Organism: Daucus carota
Source: MapMan bin assignment (PLAZA 5.0)

Genes assigned to this bin (1):
- DCAR_017948

MapMan bin: RNA processing > RNA modification > N6-threonylcarbamoylation > tRNA adenine-N6-methyltransferase
Identifier: 16.5.2.4
Parent bin: RNA processing > RNA modification > N6-threonylcarbamoylation
